7,8-dihydroneopterin triphosphate biosynthesis in Hylemonella gracilis ATCC 19624

Class: Cofactor biosynthesis. Proteins placed by automatic annotation (unreviewed entries).

Sub-pathway: 7,8-dihydroneopterin triphosphate from GTP
Step 1 of 1: GTP cyclohydrolase I (EC 3.5.4.16). Genes: HGR_01759 (F3KPJ2)
  GTP + H2O = 7,8-dihydroneopterin 3'-triphosphate + formate + H(+) [RHEA:17473]
